A KEGG organism pathway
Organism: Rhizobium ruizarguesonis (Prokaryotes > Bacteria > Alphaproteobacteria > Rhizobium)
Genes are placed on KEGG's reference pathway by orthology. The organism may not use every step.

[Genes]
rocF (J3P73_22695): arginase [K01476; EC 3.5.3.1]
J3P73_21495: type III PLP-dependent enzyme [K01581; EC 4.1.1.17]
petA (J3P73_17975): ubiquinol-cytochrome c reductase iron-sulfur subunit [K00411; EC 7.1.1.8]

Name of this pathway: Efferocytosis - Rhizobium ruizarguesonis
KEGG pathway rrg04148
Class: Cellular Processes > Transport and catabolism
